# Protein modification > phosphorylation > CAMK protein kinase superfamily

Organism: Durio zibethinus
Source: MapMan bin assignment (PLAZA 5.0)

Protein modification > phosphorylation > CAMK protein kinase superfamily > SNF1-related SnRK1 kinase complex (22):
- Duzib205G0683
- Duzib147G1368
- Duzib150G0924
- Duzib052G0601
- Duzib177G0180
- Duzib187G1255
- Duzib168G1572
- Duzib192G0203
- Duzib212G0315
- Duzib235G0098
- Duzib128G0464
- Duzib150G0408
- Duzib138G1696
- Duzib248G0957
- Duzib170G0554
- Duzib168G1648
- Duzib151G0890
- Duzib251G0381
- Duzib211G0629
- Duzib052G1128
- Duzib160G0433
- Duzib168G1552

Protein modification > phosphorylation > CAMK protein kinase superfamily > SNF1-related protein kinase (SnRK2) (13):
- Duzib147G0994
- Duzib132G0149
- Duzib116G0619
- Duzib084G0686
- Duzib147G1071
- Duzib187G1600
- Duzib248G1367
- Duzib264G0932
- Duzib093G0089
- Duzib147G0351
- Duzib052G0082
- Duzib132G0088
- Duzib132G0507

Protein modification > phosphorylation > CAMK protein kinase superfamily > SNF1-related protein kinase (SnRK3) (32):
Duzib041G0462, Duzib052G0894, Duzib093G1382, Duzib114G0539, Duzib133G0792, Duzib138G0433, Duzib150G0240, Duzib150G0623, Duzib150G1009, Duzib150G1123, Duzib151G0157, Duzib151G0645, Duzib151G0915, Duzib160G0078, Duzib160G0306, Duzib168G0693, Duzib168G0784, Duzib168G1770, Duzib168G1785, Duzib168G1944, Duzib170G0691, Duzib170G0885, Duzib187G0685, Duzib187G0929, Duzib187G1172,
Duzib192G0494, Duzib192G0698, Duzib212G0043, Duzib212G0943, Duzib235G0449, Duzib235G0706, Duzib235G0789

Protein modification > phosphorylation > CAMK protein kinase superfamily > protein kinase (CDPK) (38):
Duzib041G0126 Duzib068G0365 Duzib068G1288 Duzib084G0389 Duzib084G0983 Duzib093G0891 Duzib093G1351 Duzib093G1753 Duzib093G2030 Duzib106G0659 Duzib106G0827 Duzib106G1362 Duzib106G2007 Duzib114G0921 Duzib128G0038 Duzib128G1047 Duzib128G1056 Duzib128G1853 Duzib132G0059 Duzib147G0339 Duzib147G0706 Duzib150G0300 Duzib150G1195 Duzib168G0871 Duzib168G2220
Duzib170G1017 Duzib177G0164 Duzib192G0200 Duzib205G0679 Duzib205G1540 Duzib211G0676 Duzib212G0240 Duzib213G0405 Duzib248G0146 Duzib264G0047 Duzib264G0880 Duzib268G1353 Duzib268G1437

Protein modification > phosphorylation > CAMK protein kinase superfamily > protein kinase (CRK) (9):
Duzib106G1467, Duzib128G0720, Duzib132G0948, Duzib133G0653, Duzib138G0492, Duzib147G0843, Duzib187G0579, Duzib205G0265, Duzib264G0055

Protein modification > phosphorylation > CAMK protein kinase superfamily > protein kinase (PEPRK) (6):
Duzib084G0809, Duzib084G0540, Duzib248G0437, Duzib132G0335, Duzib093G0631, Duzib205G1640

Protein modification > phosphorylation > CAMK protein kinase superfamily > PEP carboxylase kinase (PPCK) (3):
Duzib177G1180, Duzib151G0808, Duzib106G1469

Protein modification > phosphorylation > CAMK protein kinase superfamily > protein kinase (CCaMK) (1):
Duzib114G0502

Protein modification > phosphorylation > CAMK protein kinase superfamily > protein kinase (GRIK) (4):
- Duzib114G0286
- Duzib106G1552
- Duzib150G1261
- Duzib168G0484

Identifier: 18.4.5
Parent bin: Protein modification > phosphorylation
Child terms with annotated genes: Protein modification > phosphorylation > CAMK protein kinase superfamily > SNF1-related SnRK1 kinase complex (22); Protein modification > phosphorylation > CAMK protein kinase superfamily > SNF1-related protein kinase (SnRK2) (13); Protein modification > phosphorylation > CAMK protein kinase superfamily > SNF1-related protein kinase (SnRK3) (32); Protein modification > phosphorylation > CAMK protein kinase superfamily > protein kinase (CDPK) (38); Protein modification > phosphorylation > CAMK protein kinase superfamily > protein kinase (CRK) (9); Protein modification > phosphorylation > CAMK protein kinase superfamily > protein kinase (PEPRK) (6); Protein modification > phosphorylation > CAMK protein kinase superfamily > PEP carboxylase kinase (PPCK) (3); Protein modification > phosphorylation > CAMK protein kinase superfamily > protein kinase (CCaMK) (1); Protein modification > phosphorylation > CAMK protein kinase superfamily > protein kinase (GRIK) (4)
